Heme O biosynthesis in Chroogloeocystis siderophila 5.2 s.c.1

Class: Porphyrin-containing compound metabolism. Proteins placed by automatic annotation (unreviewed entries).

Sub-pathway: heme O from protoheme
Step 1 of 1: heme o synthase (EC 2.5.1.141). Genes: ctaB (NIES1031_14330, A0A1U7HN90)
  heme b + (2E,6E)-farnesyl diphosphate + H2O = Fe(II)-heme o + diphosphate [RHEA:28070]
